Organism: Beta vulgaris
Source: MapMan bin assignment (PLAZA 5.0)

Genes assigned to this bin (1):
- EL10Ac4g07782

MapMan bin: Vesicle trafficking > endocytic trafficking > Retromer-mediated protein recycling > Retromer complex > component VPS26c
Identifier: 22.4.2.1.4
Parent bin: Vesicle trafficking > endocytic trafficking > Retromer-mediated protein recycling > Retromer complex
